One subsystem of EMBL GEMs Pantoea rwandensis ND04, a genome-scale metabolic model of Pantoea rwandensis ND04: 62 reactions and 61 genes.
The model file names no subsystems; reactions are grouped by the subsystem or pathway that their identifiers have in BiGG, VMH, KEGG or MetaCyc, so a group may be only a fragment of its pathway.

reaction | equation | compartment | EC | gene rule | PMID
Arsenate reductase | Arsenate + 2 Reduced glutathione => Arsenite + Oxidized glutathione + H2O | cytosol | 1.20.4.1 | WP_038645463.1 | -
Calcium (Ca+2) transport out via proton antiport (periplasm) | Calcium [cytosol] + H+ [periplasm] => H+ [cytosol] + Calcium [periplasm] | several | - | WP_038646443.1 | -
Calcium / sodium antiporter (1:1) | Calcium [cytosol] + Sodium [periplasm] <=> Sodium [cytosol] + Calcium [periplasm] | several | - | WP_034826610.1 | -
Chloride transport out via proton antiport (2:1) (periplasm) | H+ [cytosol] + 2 Chloride [periplasm] => 2 Chloride [cytosol] + H+ [periplasm] | several | - | WP_038644541.1 | -
Cuprous Oxidase (Cu+1) | 4 Cu+ + 4 H+ + O2 => 4 Cu2+ + 2 H2O | periplasm | 1.16.3 | WP_038649001.1 | -
Copper (Cu+2) ABC transporter (periplasm) | ATP [cytosol] + Cu2+ [cytosol] + H2O [cytosol] => ADP [cytosol] + H+ [cytosol] + Phosphate [cytosol] + Cu2+ [periplasm] | several | 3.6.3.4 | WP_038643700.1 | -
Cyanide sulfurtransferase (periplasmic) | Hydrogen cyanide + Thiosulfate => H+ + Sulfite + Thiocyanate | periplasm | 2.8.1.1 | WP_034823789.1 | -
Enterochelin Esterase | Enterochelin + 3 H2O => 3 2,3-dihydroxybenzoylserine + 3 H+ | cytosol | 3.1.1 | WP_038649434.1 | -
FMNH2-dependent monooxygenase | Reduced FMN + Isethionic acid + O2 => FMN + Glycolaldehyde + H+ + H2O + Sulfite | cytosol | 1.14.14.5 | WP_038647782.1 | -
FMNH2-dependent monooxygenase (methanesulfonate) | Reduced FMN + Methanesulfonate + O2 => Formaldehyde + FMN + H+ + H2O + Sulfite | cytosol | 1.14.14.5 | WP_038647782.1 | -
FMNH2-dependent monooxygenase (ethanesulfonate) | Ethanesulfonate + Reduced FMN + O2 => Acetaldehyde + FMN + H+ + H2O + Sulfite | cytosol | - | WP_038647782.1 | -
FMNH2-dependent monooxygenase (butanesulfonate) | Butanesulfonate + Reduced FMN + O2 => Butanal + FMN + H+ + H2O + Sulfite | cytosol | 1.14.14.5 | WP_038647782.1 | -
FMNH2-dependent monooxygenase (sulfoacetate) | Reduced FMN + O2 + Sulfoacetate => FMN + Glyoxylate + H+ + H2O + Sulfite | cytosol | - | WP_038647782.1 | -
Ferric 2,3-dihydroxybenzoylserine transport via ABC system (periplasm) | ATP [cytosol] + H2O [cytosol] + Ferric 2,3-dihydroxybenzoylserine [periplasm] => ADP [cytosol] + Ferric 2,3-dihydroxybenzoylserine [cytosol] + H+ [cytosol] + Phosphate [cytosol] | several | - | WP_038649442.1 and WP_038649445.1 and WP_038649448.1 and WP_038649450.1 | -
Release of Fe(III) from ferric 2,3-dihydroxybenzoylserine | Ferric 2,3-dihydroxybenzoylserine => 2,3-dihydroxybenzoylserine + Fe3+ | cytosol | - | - | -
Fe-enterobactin transport via ABC system (periplasm) | ATP [cytosol] + H2O [cytosol] + Fe-enterobactin [periplasm] => ADP [cytosol] + Fe-enterobactin [cytosol] + H+ [cytosol] + Phosphate [cytosol] | several | 3.6.3.34 | WP_038649442.1 and WP_038649445.1 and WP_038649448.1 and WP_038649450.1 | -
Enterochelin Esterase (Fe containing) | Fe-enterobactin + 3 H2O => 3 2,3-dihydroxybenzoylserine + Fe3+ + 3 H+ | cytosol | - | WP_038649434.1 | -
Enterochelin transport (secretion periplasm) | Enterochelin [periplasm] + H+ [periplasm] => H+ [cytosol] + Enterochelin [extracellular space] | several | - | WP_038643967.1 or WP_038644675.1 | -
Ferroxamine transport via ABC system (periplasm) | ATP [cytosol] + H2O [cytosol] + Ferroxamine [periplasm] => ADP [cytosol] + Ferroxamine [cytosol] + H+ [cytosol] + Phosphate [cytosol] | several | - | WP_038648966.1 and WP_038648968.1 and WP_038648971.1 | -
Ferroxamine reductase | FADH2 + 2 Ferroxamine => FAD + 2 Fe2+ + 2 Ferroxamine minus Fe(3) + 2 H+ | cytosol | - | WP_038649253.1 | -
Iron (Fe+2) transport out via proton antiport (periplasm) | Fe2+ [cytosol] + H+ [periplasm] => H+ [cytosol] + Fe2+ [periplasm] | several | - | WP_038644073.1 | -
Iron (II) transport in via proton symport (periplasm) | Fe2+ [periplasm] + H+ [periplasm] => Fe2+ [cytosol] + H+ [cytosol] | several | - | WP_034825925.1 | -
Ferroxidase | 4 Fe2+ + 4 H+ + O2 => 4 Fe3+ + 2 H2O | periplasm | 1.16.3.1 | WP_038649001.1 | -
Ferroxamine (minus Fe3) secretion (to periplasm) | Ferroxamine minus Fe(3) [cytosol] + H+ [periplasm] => H+ [cytosol] + Ferroxamine minus Fe(3) [periplasm] | several | - | - | -
Ferroxamine (minus Fe3) secretion (to extracellular) | Ferroxamine minus Fe(3) [periplasm] + H+ [periplasm] => H+ [cytosol] + Ferroxamine minus Fe(3) [extracellular space] | several | - | - | -
Ferroxamine reductase | 2 Ferroxamine + Reduced FMN => 2 Fe2+ + 2 Ferroxamine minus Fe(3) + FMN + 2 H+ | cytosol | - | WP_038649253.1 | -
Ferroxamine reductase | 2 Ferroxamine + Reduced riboflavin => 2 Fe2+ + 2 Ferroxamine minus Fe(3) + 2 H+ + Riboflavin | cytosol | - | WP_038649253.1 | -
Mercury (Hg+2) ABC transporter (periplasm) | ATP [cytosol] + H2O [cytosol] + Hg2+ [cytosol] => ADP [cytosol] + H+ [cytosol] + Phosphate [cytosol] + Hg2+ [periplasm] | several | - | WP_038643700.1 | -
Mercury (Hg+2) transport out via proton antiport (periplasm) | Hg2+ [cytosol] + H+ [periplasm] => H+ [cytosol] + Hg2+ [periplasm] | several | - | WP_038644073.1 | -
Magnesium (+2) transport in via diffusion | Magnesium [periplasm] => Magnesium [cytosol] | several | - | WP_038643794.1 | -
Magnesium (Mg+2) ABC transporter (ubtake, periplasm) | ATP [cytosol] + H2O [cytosol] + Magnesium [periplasm] => ADP [cytosol] + H+ [cytosol] + Magnesium [cytosol] + Phosphate [cytosol] | several | 3.6.3.2 | WP_038645304.1 or WP_038645445.1 or WP_038649854.1 | -
Manganese (Mn+2) transport out via proton antiport (periplasm) | Mn2+ [cytosol] + H+ [periplasm] => H+ [cytosol] + Mn2+ [periplasm] | several | - | WP_038644073.1 or WP_038648164.1 | -
Molybdate transport via ABC system (periplasm) | ATP [cytosol] + H2O [cytosol] + Molybdate [periplasm] => ADP [cytosol] + H+ [cytosol] + Molybdate [cytosol] + Phosphate [cytosol] | several | 3.6.3.29 | (WP_034825859.1 and WP_038645560.1 and WP_038645562.1) or (WP_038648129.1 and WP_038648131.1 and WP_038648134.1) or (WP_034823765.1 and WP_034825859.1 and WP_038645560.1 and WP_038645562.1) or (WP_034825859.1 and WP_038645558.1 and WP_038645560.1 and WP_038645562.1) | -
Sodium proton antiporter (H:NA is 2) (periplasm) | Sodium [cytosol] + 2 H+ [periplasm] => 2 H+ [cytosol] + Sodium [periplasm] | several | - | WP_038649150.1 | -
Sodium transport out via proton antiport (cytoplasm to periplasm) | Sodium [cytosol] + H+ [periplasm] => H+ [cytosol] + Sodium [periplasm] | several | - | WP_038646443.1 or WP_038646523.1 or WP_038646621.1 | -
Ammonia reversible transport (periplasm) | Ammonium [periplasm] <=> Ammonium [cytosol] | several | - | WP_038648536.1 (can also be spontaneous) | -
Nitrite transport in via proton symport, reversible (periplasm) | H+ [periplasm] + Nitrite [periplasm] <=> H+ [cytosol] + Nitrite [cytosol] | several | - | WP_038644289.1 | -
NO transport (diffusion) | Nitric oxide [periplasm] <=> Nitric oxide [cytosol] | several | - | none (spontaneous) | -
O2 transport via diffusion (periplasm) | O2 [periplasm] <=> O2 [cytosol] | several | - | none (spontaneous) | -
Phosphate reversible transport via symport (periplasm) | H+ [periplasm] + Phosphate [periplasm] <=> H+ [cytosol] + Phosphate [cytosol] | several | - | WP_038644233.1 or WP_038648070.1 | -
Phosphate transport via ABC system (uptake, periplasm) | ATP [cytosol] + H2O [cytosol] + Phosphate [periplasm] => ADP [cytosol] + H+ [cytosol] + 2 Phosphate [cytosol] | several | 3.6.3.27 | (WP_034830029.1 and WP_038643964.1 and WP_038643966.1 and WP_038643967.1) or (WP_038645451.1 and WP_038645454.1 and WP_038645455.1 and WP_038648631.1) | -
Salmochelin S4 Fe III transport via ABC system periplasm | ATP [cytosol] + H2O [cytosol] + Salmochelin-S4-Fe-III [periplasm] => ADP [cytosol] + H+ [cytosol] + Phosphate [cytosol] + Salmochelin-S4-Fe-III [cytosol] | several | - | WP_038649442.1 and WP_038649445.1 and WP_038649448.1 and WP_038649450.1 | -
Salmochelin S4 Fe III reduction Fe III unloading | Reduced riboflavin + 2 Salmochelin-S4-Fe-III => 2 Fe2+ + 2 H+ + Riboflavin + 2 Salmochelin-S4 | cytosol | - | - | -
Salmochelin S4 transport secretion periplasm | H+ [periplasm] + Salmochelin-S4 [periplasm] => H+ [cytosol] + Salmochelin-S4 [extracellular space] | several | - | - | -
Sulfate transport via ABC system (periplasm) | ATP [cytosol] + H2O [cytosol] + Sulfate [periplasm] => ADP [cytosol] + H+ [cytosol] + Phosphate [cytosol] + Sulfate [cytosol] | several | 3.6.3.25 | (WP_034825859.1 and WP_038645560.1 and WP_038645562.1) or (WP_038648129.1 and WP_038648131.1 and WP_038648134.1) or (WP_034823765.1 and WP_034825859.1 and WP_038645560.1 and WP_038645562.1) or (WP_034825859.1 and WP_038645558.1 and WP_038645560.1 and WP_038645562.1) | -
Thiosulfate transport via ABC system (periplasm) | ATP [cytosol] + H2O [cytosol] + Thiosulfate [periplasm] => ADP [cytosol] + H+ [cytosol] + Phosphate [cytosol] + Thiosulfate [cytosol] | several | 3.6.3.25 | (WP_034825859.1 and WP_038645560.1 and WP_038645562.1) or (WP_034823765.1 and WP_034825859.1 and WP_038645560.1 and WP_038645562.1) or (WP_034825859.1 and WP_038645558.1 and WP_038645560.1 and WP_038645562.1) | -
Cadmium (Cd+2) ABC transporter (periplasm) | ATP [cytosol] + Cadmium [cytosol] + H2O [cytosol] => ADP [cytosol] + H+ [cytosol] + Phosphate [cytosol] + Cadmium [periplasm] | several | 3.6.3.46 | WP_038643700.1 | -
Cadmium (+2) transport in via permease (no H+) | Cadmium [periplasm] => Cadmium [cytosol] | several | - | - | -
Cadmium (Cd+2) transport out via proton antiport (periplasm) | Cadmium [cytosol] + H+ [periplasm] => H+ [cytosol] + Cadmium [periplasm] | several | - | WP_038644073.1 or WP_038648164.1 | -
Cobalt (Co+2) ABC transporter (periplasm) | ATP [cytosol] + Co2+ [cytosol] + H2O [cytosol] => ADP [cytosol] + H+ [cytosol] + Phosphate [cytosol] + Co2+ [periplasm] | several | - | WP_038643700.1 | -
Cobalt transport in via permease (no H+) | Co2+ [periplasm] => Co2+ [cytosol] | several | - | WP_038643794.1 | -
Cobalt (Co+2) transport out via proton antiport (periplasm) | Co2+ [cytosol] + H+ [periplasm] => H+ [cytosol] + Co2+ [periplasm] | several | - | WP_038644073.1 or WP_038648164.1 | -
Potassium ABC transporter (periplasm) | ATP [cytosol] + H2O [cytosol] + Potassium [periplasm] => ADP [cytosol] + H+ [cytosol] + Potassium [cytosol] + Phosphate [cytosol] | several | 3.6.3.12 | (WP_038644210.1 and WP_038644211.1 and WP_038644212.1) or (WP_038644210.1 and WP_038644211.1 and WP_038644212.1 and WP_064511346.1) | -
Potassium transport out via proton antiport (periplasm) | Potassium [cytosol] + H+ [periplasm] => H+ [cytosol] + Potassium [periplasm] | several | - | WP_038644319.1 or WP_038646443.1 or WP_038646523.1 or WP_038648489.1 | -
Potassium transport in via proton symport (periplasm) | H+ [periplasm] + Potassium [periplasm] => H+ [cytosol] + Potassium [cytosol] | several | - | WP_038643983.1 or WP_038644340.1 or (WP_038643764.1 and WP_038644340.1) or (WP_038644340.1 and WP_038646725.1) or (WP_038643764.1 and WP_038644340.1 and WP_038646725.1) | -
Nickle (Ni+2) ABC transporter (periplasm) | ATP [cytosol] + H2O [cytosol] + Nickel [cytosol] => ADP [cytosol] + H+ [cytosol] + Phosphate [cytosol] + Nickel [periplasm] | several | 3.6.3.24 | WP_038643700.1 | -
Nickel (+2) transport in via permease (no H+) | Nickel [periplasm] => Nickel [cytosol] | several | - | WP_038643794.1 | -
Nickle (Ni+2) transport out via proton antiport (periplasm) | Nickel [cytosol] + H+ [periplasm] => H+ [cytosol] + Nickel [periplasm] | several | - | WP_038644073.1 or WP_038648164.1 | -
Nickel transport via ABC system (uptake, periplasm) | ATP [cytosol] + H2O [cytosol] + Nickel [periplasm] => ADP [cytosol] + H+ [cytosol] + Nickel [cytosol] + Phosphate [cytosol] | several | 3.6.3.24 | WP_038645304.1 | -
Zinc (Zn+2) ABC transporter, efflux (periplasm) | ATP [cytosol] + H2O [cytosol] + Zinc [cytosol] => ADP [cytosol] + H+ [cytosol] + Phosphate [cytosol] + Zinc [periplasm] | several | 3.6.3.5 | WP_038643700.1 | -
Zinc (Zn+2) transport via ABC system (periplasm) | ATP [cytosol] + H2O [cytosol] + Zinc [periplasm] => ADP [cytosol] + H+ [cytosol] + Phosphate [cytosol] + Zinc [cytosol] | several | 3.6.3.5 | WP_038646513.1 and WP_038646515.1 and WP_038650045.1 | -
Zinc (Zn+2) transport out via proton antiport (periplasm) | Zinc [cytosol] + H+ [periplasm] => H+ [cytosol] + Zinc [periplasm] | several | - | WP_038644073.1 or WP_038648164.1 | -

Genes: WP_038645463.1, WP_038646443.1, WP_034826610.1, WP_038643700.1, WP_038644073.1, WP_038648164.1, WP_038644541.1, WP_038643794.1, WP_038649001.1, WP_034823789.1, WP_038649434.1, WP_038647782.1, WP_034825925.1, WP_038649442.1, WP_038649445.1, WP_038649448.1, WP_038649450.1, WP_038643967.1, WP_038644675.1, WP_038648966.1, WP_038648968.1, WP_038648971.1, WP_038649253.1, WP_038644210.1, WP_038644211.1, WP_038644212.1, WP_064511346.1, WP_038643983.1, WP_038644340.1, WP_038643764.1, WP_038646725.1, WP_038644319.1, WP_038646523.1, WP_038648489.1, WP_038645304.1, WP_038645445.1, WP_038649854.1, WP_034825859.1, WP_038645560.1, WP_038645562.1, WP_038648129.1, WP_038648131.1, WP_038648134.1, WP_034823765.1, WP_038645558.1, WP_038649150.1, WP_038646621.1, WP_038648536.1, WP_038644289.1, WP_038644233.1, WP_038648070.1, WP_034830029.1, WP_038643964.1, WP_038643966.1, WP_038645451.1, WP_038645454.1, WP_038645455.1, WP_038648631.1, WP_038646513.1, WP_038646515.1, WP_038650045.1

Subsystem: Inorganic Ion Transport and Metabolism